Organism: Legionella lansingensis. Proteins placed by automatic annotation (unreviewed entries).

Member: 3-deoxy-8-phosphooctulonate synthase (EC 2.5.1.55). Genes: kdsA (Llan_2517, A0A0W0VEL6)
  D-arabinose 5-phosphate + phosphoenolpyruvate + H2O = 3-deoxy-alpha-D-manno-2-octulosonate-8-phosphate + phosphate [RHEA:14053]

Pathway: lipopolysaccharide biosynthesis (bacterial outer membrane biogenesis) in Legionella lansingensis.
